A KEGG organism pathway
Organism: Arcobacter aquimarinus (Prokaryotes > Bacteria > Campylobacterota > Arcobacter)
Derived from the reference map by orthology, which does not show that the pathway is active here.

[Genes]
- rplA (AAQM_2150): large subunit ribosomal protein L1 [K02863]
- rplJ (AAQM_2149): large subunit ribosomal protein L10 [K02864]
- rplK (AAQM_2151): large subunit ribosomal protein L11 [K02867]
- rplM (AAQM_0160): large subunit ribosomal protein L13 [K02871]
- rplN (AAQM_0804): large subunit ribosomal protein L14 [K02874]
- rplO (AAQM_0812): large subunit ribosomal protein L15 [K02876]
- rplP (AAQM_0801): large subunit ribosomal protein L16 [K02878]
- rplQ (AAQM_1568): large subunit ribosomal protein L17 [K02879]
- rplR (AAQM_0810): large subunit ribosomal protein L18 [K02881]
- rplS (AAQM_2202): large subunit ribosomal protein L19 [K02884]
- rplB (AAQM_0797): large subunit ribosomal protein L2 [K02886]
- rplT (AAQM_0179): large subunit ribosomal protein L20 [K02887]
- rplU (AAQM_0671): large subunit ribosomal protein L21 [K02888]
- rplV (AAQM_0799): large subunit ribosomal protein L22 [K02890]
- rplW (AAQM_0796): large subunit ribosomal protein L23 [K02892]
- rplX (AAQM_0805): large subunit ribosomal protein L24 [K02895]
- rplY (AAQM_1783): large subunit ribosomal protein L25 [K02897]
- rpmA (AAQM_0672): large subunit ribosomal protein L27 [K02899]
- rpmB (AAQM_1963): large subunit ribosomal protein L28 [K02902]
- rpmC (AAQM_0802): large subunit ribosomal protein L29 [K02904]
- rplC (AAQM_0794): large subunit ribosomal protein L3 [K02906]
- rpmE (AAQM_0076): large subunit ribosomal protein L31 [K02909]
- rpmF (AAQM_0336): large subunit ribosomal protein L32 [K02911]
- rpmG (AAQM_2155): large subunit ribosomal protein L33 [K02913]
- rpmH (AAQM_0657): large subunit ribosomal protein L34 [K02914]
- rpmI (AAQM_0180): large subunit ribosomal protein L35 [K02916]
- rpmJ (AAQM_1573): large subunit ribosomal protein L36 [K02919]
- rplD (AAQM_0795): large subunit ribosomal protein L4 [K02926]
- rplE (AAQM_0806): large subunit ribosomal protein L5 [K02931]
- rplF (AAQM_0809): large subunit ribosomal protein L6 [K02933]
- rplL (AAQM_2148): large subunit ribosomal protein L7/L12 [K02935]
- rplI (AAQM_1066): large subunit ribosomal protein L9 [K02939]
- rpsA (AAQM_2231): small subunit ribosomal protein S1 [K02945]
- rpsJ (AAQM_0793): small subunit ribosomal protein S10 [K02946]
- rpsK (AAQM_1571): small subunit ribosomal protein S11 [K02948]
- rpsL (AAQM_2137): small subunit ribosomal protein S12 [K02950]
- rpsM (AAQM_1572): small subunit ribosomal protein S13 [K02952]
- rpsN (AAQM_0807): small subunit ribosomal protein S14 [K02954]
- rpsO (AAQM_0424): small subunit ribosomal protein S15 [K02956]
- rpsP (AAQM_2121): small subunit ribosomal protein S16 [K02959]
- rpsQ (AAQM_0803): small subunit ribosomal protein S17 [K02961]
- rpsR (AAQM_0307): small subunit ribosomal protein S18 [K02963]
- rpsS (AAQM_0798): small subunit ribosomal protein S19 [K02965]
- rpsB (AAQM_0574): small subunit ribosomal protein S2 [K02967]
- rpsT (AAQM_0171): small subunit ribosomal protein S20 [K02968]
- rpsU (AAQM_2455): small subunit ribosomal protein S21 [K02970]
- rpsC (AAQM_0800): small subunit ribosomal protein S3 [K02982]
- rpsD (AAQM_1570): small subunit ribosomal protein S4 [K02986]
- rpsE (AAQM_0811): small subunit ribosomal protein S5 [K02988]
- rpsF (AAQM_0305): small subunit ribosomal protein S6 [K02990]
- AAQM_1446: small subunit ribosomal protein S6 [K02990]
- rpsG (AAQM_2136): small subunit ribosomal protein S7 [K02992]
- rpsH (AAQM_0808): small subunit ribosomal protein S8 [K02994]
- rpsI (AAQM_0159): small subunit ribosomal protein S9 [K02996]

Name of this pathway: Ribosome - Arcobacter aquimarinus
KEGG pathway aaqi03010
Class: Genetic Information Processing > Translation
